DTTP biosynthesis in Bucco capensis

Class: Pyrimidine metabolism. Proteins placed by automatic annotation (unreviewed entries).

Other members. Genes: Tyms (BUCCAP_R07158, A0A7K9HQW3)
